# Phagosome - Ailuropoda melanoleuca (giant panda)
KEGG pathway aml04145
Organism: Ailuropoda melanoleuca (giant panda) (Eukaryotes > Animals > Mammals > Carnivora)
Projected from a reference pathway through KEGG orthologs, so not all of it need apply to this organism.
Class: Cellular Processes > Transport and catabolism

Interactions and regulation (reference wiring, genes placed by orthology):
* The complex of EEA1 + RAB5A/RAB5B/RAB5C binds PIK3C3.
* The complex of DYNC1H1 group (DYNC1H1, DYNC2H1, DYNC1I1, DYNC1I2, DYNC1LI2, DYNC1LI1) + RAB7A/RAB7B + RILP binds the complex of TUBA1C group (TUBA1C, TUBA4B, TUBA8, TUBAL3, 100473308 [TUBA], 100470688 [TUBA]) + TUBB1 group (TUBB1, TUBB4B, TUBB6, 100470125 [TUBB], 100468119 [TUBB]).
* TUBA1C group binds TUBB1 group.

Genes:
* VAMP3 (100464023): vesicle-associated membrane protein 3-like [K13505]
* STX12 (100468049): syntaxin-12-like [K13813]
* STX7 (100464089): syntaxin-7-like [K08488]
* 100481739: actin [K05692]
* ACTG1 (100466132): actin [K05692]
* CORO1A (100479115): coronin-1A-like [K13882]
* STX18 (100478746): syntaxin-18-like [K08492]
* SEC22B (100471815): vesicle-trafficking protein SEC22b-like [K08517]
* AIME-1906 (100483904): class I histocompatibility antigen [K06751]
* AIME-152 (100476691): class I histocompatibility antigen, Aime-152 [K06751]
* 100466374: class I histocompatibility antigen [K06751]
* 100464393: HLA class II histocompatibility antigen [K06752]
* 100464636: HLA class II histocompatibility antigen [K06752]
* 100477284: HLA class II histocompatibility antigen [K06752]
* 100478290: HLA class II histocompatibility antigen [K06752]
* 100484974: HLA class II histocompatibility antigen [K06752]
* 100463773: SLA class II histocompatibility antigen [K06752]
* 100464780: DLA class II histocompatibility antigen [K06752]
* 100464279: HLA class II histocompatibility antigen [K06752]
* RAB5A (100481281): ras-related protein Rab-5A-like [K07887]
* RAB5B (100468736): RAB5B, member RAS oncogene family [K07888]
* RAB5C (100469007): ras-related protein Rab-5C-like [K07889]
* EEA1 (100478615): early endosome antigen 1-like [K12478]
* PIK3C3 (100465351): phosphatidylinositol 3-kinase, catalytic subunit type 3 [K00914; EC 2.7.1.137]
* TFRC (100478898): transferrin receptor protein 1-like [K06503]
* HGS (100471988): hepatocyte growth factor-regulated tyrosine kinase substrate-like [K12182]
* ATP6V1A (100472276): v-type proton ATPase catalytic subunit A-like [K02145; EC 7.1.2.2]
* ATP6V1B1 (100482823): ATPase, H+ transporting, lysosomal 56/58kDa, V1 subunit B1 [K02147]
* ATP6V1B2 (100463698): v-type proton ATPase subunit B [K02147]
* ATP6V1C2 (100464079): ATPase, H+ transporting, lysosomal 42kDa, V1 subunit C2 [K02148]
* ATP6V1C1 (100467928): v-type proton ATPase subunit C 1-like [K02148]
* ATP6V1D (100470452): v-type proton ATPase subunit D-like [K02149]
* ATP6V1E2 (100469216): v-type proton ATPase subunit E 2-like [K02150]
* ATP6V1E1 (100464522): v-type proton ATPase subunit E 1-like [K02150]
* ATP6V1F (100476784): ATPase, H+ transporting, lysosomal 14kDa, V1 subunit F [K02151]
* ATP6V1G2 (100465872): v-type proton ATPase subunit G 1-like [K02152]
* ATP6V1G1 (100474366): v-type proton ATPase subunit G 1-like [K02152]
* ATP6V1G3 (100469813): v-type proton ATPase subunit G 3-like [K02152]
* ATP6V0E1 (100483583): v-type proton ATPase subunit e 1-like [K02153]
* ATP6V0E2 (100465171): v-type proton ATPase subunit e 2-like [K02153]
* TCIRG1 (100472613): v-type proton ATPase 116 kDa subunit a isoform 3-like [K02154]
* ATP6V0A1 (100470696): v-type proton ATPase 116 kDa subunit a isoform 1-like [K02154]
* ATP6V0A4 (100482982): ATPase, H+ transporting, lysosomal V0 subunit a4 [K02154]
* ATP6V0D2 (100475211): ATPase, H+ transporting, lysosomal 38kDa, V0 subunit d2 [K02146]
* ATP6V0D1 (100464651): v-type proton ATPase subunit d 1-like [K02146]
* ATP6V1H (100478019): v-type proton ATPase subunit H-like [K02144]
* ATP6V0C (100468021): v-type proton ATPase 16 kDa proteolipid subunit-like [K02155]
* ATP6V0B (100471884): v-type proton ATPase 21 kDa proteolipid subunit-like [K03661]
* RAB7A (100480073): ras-related protein Rab-7a-like [K07897; EC 3.6.5.2]
* RAB7B (100475271): ras-related protein Rab-7b-like [K07898]
* RILP (100466568): rab-interacting lysosomal protein-like [K13883]
* DYNC1H1 (100467615): cytoplasmic dynein 1 heavy chain 1-like [K10413]
* DYNC2H1 (100481681): cytoplasmic dynein 2 heavy chain 1-like [K10414]
* DYNC1I1 (100465154): cytoplasmic dynein 1 intermediate chain 1-like [K10415]
* DYNC1I2 (100483525): cytoplasmic dynein 1 intermediate chain 2-like [K10415]
* DYNC1LI2 (100470593): cytoplasmic dynein 1 light intermediate chain 2-like [K10416]
* DYNC1LI1 (100464013): cytoplasmic dynein 1 light intermediate chain 1-like [K10416]
* TUBA1C (100480515): tubulin, alpha 1c [K07374]
* 100473308: tubulin alpha-1B chain-like [K07374]
* TUBA4B (100468269): tubulin alpha-1B chain-like [K07374]
* 100470688: tubulin alpha-3 chain-like [K07374]
* TUBA8 (100463766): tubulin alpha-8 chain-like [K07374]
* TUBAL3 (100464995): tubulin alpha chain-like 3-like [K07374]
* TUBB1 (100468734): tubulin beta-1 chain-like [K07375]
* TUBB4B (100463763): tubulin beta-2C chain-like [K07375]
* TUBB6 (100484048): tubulin beta-5 chain-like [K07375]
* 100470125: tubulin beta-2B chain-like [K07375]
* 100468119: tubulin beta-3 chain-like [K07375]
* LAMP1 (100481024): lysosome-associated membrane glycoprotein 1-like [K06528]
* LAMP2 (100475068): lysosome-associated membrane glycoprotein 2-like [K06528]
* PIKFYVE (100480413): phosphoinositide kinase, FYVE finger containing [K00921; EC 2.7.1.150]
* M6PR (100472556): cation-dependent mannose-6-phosphate receptor-like [K10089]
* NOS1 (100468087): nitric oxide synthase 1 (neuronal) [K13240; EC 1.14.13.39]
* MPO (100472895): myeloperoxidase [K10789; EC 1.11.2.2]
* CTSV (100484313): cathepsin L1-like [K01365; EC 3.4.22.15]
* CTSS (100483259): cathepsin S-like [K01368; EC 3.4.22.27]
* SEC61A1 (100478647): protein transport protein Sec61 subunit alpha isoform 1-like [K10956]
* SEC61A2 (100484123): protein transport protein Sec61 subunit alpha isoform 2-like [K10956]
* SEC61B (100471006): protein transport protein Sec61 subunit beta-like [K09481]
* SEC61G (100483954): protein transport protein Sec61 subunit gamma-like [K07342]
* TAP2 (100478040): transporter 2, ATP-binding cassette, sub-family B (MDR/TAP) [K05654; EC 7.4.2.14]
* CALR (100479734): calreticulin-like [K08057]
* CANX (100466992): calnexin-like [K08054]
* FCGR1A (100471819): high affinity immunoglobulin gamma Fc receptor I-like [K06498]
* FCGR2B (100479420): low affinity immunoglobulin gamma Fc region receptor II-b-like [K12560]
* 100481923: low affinity immunoglobulin gamma Fc region receptor III-A-like [K06463]
* C1R (100472269): complement C1r subcomponent-like [K01330; EC 3.4.21.41]
* ITGAM (100475340): integrin, alpha M (complement component 3 receptor 3 subunit) [K06461]
* ITGB2 (100484264): integrin beta-2-like [K06464]
* C3 (100472549): complement C3-like [K03990]
* 100466620: collectin-11-like [K10066]
* COLEC12 (100474210): collectin-12-like [K10062]
* MBL2 (100482608): mannose-binding protein A-like [K03991]
* 100482856: pulmonary surfactant-associated protein A-like [K10067]
* 100482361: pulmonary surfactant-associated protein D-like [K10068]
* 100482044: integrin alpha-V-like [K06487]
* ITGAV (100483894): integrin alpha-V-like [K06487]
* ITGA2 (100476403): integrin alpha-2-like [K06481]
* ITGA5 (100479433): integrin, alpha 5 (fibronectin receptor, alpha polypeptide) [K06484]
* ITGB1 (100482697): integrin beta-1-like [K05719]
* ITGB3 (100476256): integrin, beta 3 (platelet glycoprotein IIIa, antigen CD61) [K06493]
* ITGB5 (100476382): integrin beta-5-like [K06588]
* THBS1 (100465724): thrombospondin 1 [K16857]
* COMP (100479895): cartilage oligomeric matrix protein-like [K04659]
* THBS2 (100481026): thrombospondin-2-like [K04659]
* THBS3 (100475917): thrombospondin 3 [K04659]
* THBS4 (100471588): thrombospondin-4-like [K04659]
* TLR2 (100465129): toll-like receptor 2-like [K10159]
* TLR6 (100472456): toll-like receptor 6 [K10169]
* TLR4 (100472815): toll-like receptor 4-like [K10160]
* CD14 (100467208): monocyte differentiation antigen CD14-like [K04391]
* PLA2R1 (100483969): secretory phospholipase A2 receptor-like [K06560]
* MRC2 (100484112): c-type mannose receptor 2-like [K06560]
* MRC1 (100465906): mannose receptor, C type 1 [K06560]
* CD209 (100468094): CD209 antigen-like [K06563]
* CLEC7A (100473720): c-type lectin domain family 7 member A-like [K10074]
* MSR1 (100484143): macrophage scavenger receptor types I and II-like [K06558]
* MARCO (100482498): macrophage receptor MARCO-like [K13884]
* OLR1 (100471706): oxidized low-density lipoprotein receptor 1-like [K08763]
* SCARB1 (100484067): scavenger receptor class B member 1-like [K13885]
* CD36 (100463982): platelet glycoprotein 4-like [K06259]
* CYBA (100482979): cytochrome b-245 light chain-like [K08009]
* CYBB (100468223): cytochrome b-245 heavy chain-like [K21421; EC 1.-.-.-]
* NOX1 (100470141): NADPH oxidase 1 [K08008]
* NOX3 (100483713): NADPH oxidase 3 [K08008, K21422; EC 1.6.3.-]
* NCF1 (100472606): neutrophil cytosol factor 1-like [K08011]
* NCF2 (100476832): neutrophil cytosol factor 2-like [K08010]
* NCF4 (100468228): neutrophil cytosol factor 4-like [K08012]
